Organism: Mesorhizobium zhangyense. Proteins placed by automatic annotation (unreviewed entries).

Sub-pathway: GDP-L-fucose from GDP-alpha-D-mannose
Step 2 of 2: GDP-L-fucose synthase (EC 1.1.1.271). Genes: fcl (G6N74_03935, A0A7C9V476)
  GDP-beta-L-fucose + NADP(+) = GDP-4-dehydro-alpha-D-rhamnose + NADPH + H(+) [RHEA:18885]

Pathway: GDP-L-fucose biosynthesis via de novo pathway (nucleotide-sugar biosynthesis) in Mesorhizobium zhangyense.
